A KEGG organism pathway
Organism: Bacillus subtilis subsp. subtilis 168 (Prokaryotes > Bacteria > Bacilli > Bacillus)

[Reaction sequence 1]
Step 1: Sulfate <=> Adenylyl sulfate. ATP + Sulfate <=> Diphosphate + Adenylyl sulfate (R00529, EC 2.7.7.4). Catalysed by sulfate adenylyltransferase: sat (BSU10920), sat (BSU15590).
Step 2: Adenylyl sulfate => 3'-Phosphoadenylyl sulfate. ATP + Adenylyl sulfate <=> ADP + 3'-Phosphoadenylyl sulfate (R00509, EC 2.7.1.25). Catalysed by adenylylsulfate kinase: yisZ (BSU10910), cysC (BSU15600).
Step 3: 3'-Phosphoadenylyl sulfate => Sulfite. Thioredoxin + 3'-Phosphoadenylyl sulfate <=> Thioredoxin disulfide + Sulfite + Adenosine 3',5'-bisphosphate (R02021, EC 1.8.4.8). Catalysed by phosphoadenosine phosphosulfate reductase: yitB (BSU10930), cysH (BSU15570).
Step 4: Sulfite <=> Hydrogen sulfide. Hydrogen sulfide + 3 NADP+ + 3 H2O <=> Sulfite + 3 NADPH + 3 H+ (R00858, EC 1.8.1.2). Catalysed by sulfite reductase (NADPH) flavoprotein alpha-component: cysJ (BSU33440); sulfite reductase (NADPH) hemoprotein beta-component: yvgQ (BSU33430).

[Reaction sequence 2]
Step 1: L-Serine => O-Acetyl-L-serine. L-Serine + Acetyl-CoA <=> O-Acetyl-L-serine + CoA (R00586, EC 2.3.1.30). Catalysed by serine O-acetyltransferase: cysE (BSU00930).
Step 2: O-Acetyl-L-serine + Hydrogen sulfide => L-Cysteine. O-Acetyl-L-serine + Hydrogen sulfide <=> L-Cysteine + Acetate (R00897, EC 2.5.1.47). Catalysed by cysteine synthase: cysK (BSU00730), ytkP (BSU29970).

[Further reactions]
* 3'-Phosphoadenylyl sulfate => Adenylyl sulfate. 3'-Phosphoadenylyl sulfate + H2O <=> Adenylyl sulfate + Orthophosphate (R00508, EC 3.1.3.7). Catalysed by bifunctional oligoribonuclease and PAP phosphatase NrnA: nrnA (BSU29250).
* O-Succinyl-L-homoserine + Hydrogen sulfide => Succinate + L-Homocysteine. O-Succinyl-L-homoserine + Hydrogen sulfide <=> L-Homocysteine + Succinate (R01288, EC 2.5.1.48). Catalysed by cystathionine gamma-synthase: yjcI (BSU11870).
* L-Homocysteine => Hydrogen sulfide. L-Homocysteine + H2O <=> Hydrogen sulfide + Ammonia + 2-Oxobutanoate (R01283, EC 4.4.1.2). Catalysed by cystathionine gamma-lyase / homocysteine desulfhydrase: yrhB (BSU27250).
* L-Homoserine => O-Succinyl-L-homoserine. Succinyl-CoA + L-Homoserine <=> CoA + O-Succinyl-L-homoserine (R01777, EC 2.3.1.46). Catalysed by homoserine O-succinyltransferase/O-acetyltransferase: metA (BSU21910).
* Alkanesulfonate => Sulfite. Alkanesulfonate + Reduced FMN + Oxygen <=> Aldehyde + FMN + Sulfite + H2O (R07210, EC 1.14.14.5). Catalysed by alkanesulfonate monooxygenase: ssuD (BSU08860).
* Methanesulfonic acid => Sulfite. Methanesulfonic acid + Reduced FMN + Oxygen <=> FMN + Sulfite + H2O + Formaldehyde (R10206, EC 1.14.14.34, 1.14.14.5). Catalysed by alkanesulfonate monooxygenase: ssuD.

[Other genes on the map]
* ssuA (BSU08840): aliphatic sulfonates-binding protein [K15553]
* ssuC (BSU08850): aliphatic sulfonates transport permease protein SsuC [K15554]
* ssuB (BSU08830): aliphatic sulfonates import ATP-binding protein SsuB [K15555; EC 7.6.2.14]

[Compounds on the reference map, across all species]
Acetate; Succinate; 3'-Phosphoadenylyl sulfate; Adenosine 3',5'-bisphosphate; Sulfate; L-Serine; L-Methionine; Acetaldehyde; Sulfur; Sulfite; L-Cysteine; L-Homocysteine; Propanoate; Adenylyl sulfate; Taurine; L-Homoserine; Hydrogen sulfide; Thiosulfate; Methanethiol; Acrylic acid; Dimethyl sulfide; Propenoyl-CoA; O-Acetyl-L-serine; 3-Hydroxypropanoate; O-Succinyl-L-homoserine; 4-Methylthio-2-oxobutanoic acid; Trithionate; Tetrathionate; S-Methyl-L-methionine; 2-(Methylthio)ethanesulfonate; S,S-Dimethyl-beta-propiothetin; 3-(Methylthio)propanoate; Dimethyl sulfone; Dimethyl sulfoxide; Methanesulfonic acid; Alkanesulfonate; S-Sulfanylglutathione; Polysulfide; 3-(Methylthio)propanoyl-CoA; 3-(Methylthio)acryloyl-CoA; (2R)-2-Hydroxy-4-(methylsulfanyl)butanoate; (2R)-4-(Dimethylsulfaniumyl)-2-hydroxybutanoate; Protein-trisulfide; 3-Aminopropyl(dimethyl)sulfanium; 3-Dimethylsulfoniopropionaldehyde

Name of this pathway: Sulfur metabolism - Bacillus subtilis subsp. subtilis 168
KEGG pathway bsu00920
Class: Metabolism > Energy metabolism

Sulfur is an essential element for life and the metabolism of organic sulfur compounds plays an important role in the global sulfur cycle. Sulfur occurs in various oxidation states ranging from +6 in sulfate to -2 in sulfide (H2S). Sulfate reduction can occur in both an energy consuming assimilatory pathway and an energy producing dissimilatory pathway. The assimilatory pathway, which is found in a wide range of organisms, produces reduced sulfur compounds for the biosynthesis of S-containing amino acids and does not lead to direct excretion of sulfide. In the dissimilatory pathway, which is restricted to obligatory anaerobic bacterial and archaeal lineages, sulfate (or sulfur) is the terminal electron acceptor of the respiratory chain producing large quantities of inorganic sulfide. Both pathways start from the activation of sulfate by reaction with ATP to form adenylyl sulfate (APS). In the assimilatory pathway APS is converted to 3'-phosphoadenylyl sulfate (PAPS) and then reduced to sulfite, and sulfite is further reduced to sulfide by the assimilatory sulfite reductase. In the dissimilatory pathway APS is directly reduced to sulfite, and sulfite is further reduced to sulfide by the dissimilatory sulfite reductase. The capacity for oxidation of sulfur is quite widespread among bacteria and archaea, comprising phototrophs and chemolithoautotrophs. The SOX (sulfur-oxidation) system is a well-known sulfur oxidation pathway and is found in both photosynthetic and non-photosynthetic sulfur-oxidizing bacteria. Green sulfur bacteria and purple sulfur bacteria carry out anoxygenic photosynthesis with reduced sulfur compounds such as sulfide and elemental sulfur, as well as thiosulfate (in some species with the SOX system), as the electron donor for photoautotrophic growth. In some chemolithoautotrophic sulfur oxidizers (such as Thiobacillus denitrificans), it has been suggested that dissimilatory sulfur reduction enzymes operate in the reverse direction, forming a sulfur oxidation pathway from sulfite to APS and then to sulfate.

[Modules complete in this genome]
* Cysteine biosynthesis, serine => cysteine (M00021)
* Assimilatory sulfate reduction, sulfate => H2S (M00176)

[Related pathways]
* Glycine, serine and threonine metabolism; Cysteine and methionine metabolism; Propanoate metabolism; Methane metabolism; Other carbon fixation pathways

[References]
* Grein F et al. Unifying concepts in anaerobic respiration: Insights from dissimilatory sulfur metabolism. Biochim Biophys Acta 1827:145-60 (2013) doi:10.1016/j.bbabio.2012.09.001
* Fauque GD and Barton LL. Hemoproteins in dissimilatory sulfate- and sulfur-reducing prokaryotes. Adv Microb Physiol 60:1-90 (2012) doi:10.1016/B978-0-12-398264-3.00001-2
* Sakurai H et al. Inorganic sulfur oxidizing system in green sulfur bacteria. Photosynth Res 104:163-76 (2010) doi:10.1007/s11120-010-9531-2
* Falkenby LG et al. Quantitative proteomics of Chlorobaculum tepidum: insights into the sulfur metabolism of a phototrophic green sulfur bacterium. FEMS Microbiol Lett 323:142-50 (2011) doi:10.1111/j.1574-6968.2011.02370.x
* Gregersen LH et al. Mechanisms and evolution of oxidative sulfur metabolism in green sulfur bacteria. Front Microbiol 2:116 (2011) doi:10.3389/fmicb.2011.00116
* Beller HR et al. The genome sequence of the obligately chemolithoautotrophic, facultatively anaerobic bacterium Thiobacillus denitrificans. J Bacteriol 188:1473-88 (2006) doi:10.1128/JB.188.4.1473-1488.2006
* Pott AS and Dahl C. Sirohaem sulfite reductase and other proteins encoded by genes at the dsr locus of Chromatium vinosum are involved in the oxidation of intracellular sulfur. Microbiology 144 ( Pt 7):1881-94 (1998) PMID:9695921
* Frigaard NU and Dahl C. Sulfur metabolism in phototrophic sulfur bacteria. Adv Microb Physiol 54:103-200 (2009) doi:10.1016/S0065-2911(08)00002-7
